Pathway: Homologous recombination - Tepidimonas taiwanensis
KEGG pathway ttw03440
Organism: Tepidimonas taiwanensis (Prokaryotes > Bacteria > Betaproteobacteria > Tepidimonas)
The steps and any description are KEGG's general ones. This genome's genes are matched to them by orthology.
Class: Genetic Information Processing > Replication and repair

Homologous recombination (HR) is essential for the accurate repair of DNA double-strand breaks (DSBs), potentially lethal lesions. HR takes place in the late S-G2 phase of the cell cycle and involves the generation of a single-stranded region of DNA, followed by strand invasion, formation of a Holliday junction, DNA synthesis using the intact strand as a template, branch migration and resolution. It is investigated that RecA/Rad51 family proteins play a central role. The breast cancer susceptibility protein Brca2 and the RecQ helicase BLM (Bloom syndrome mutated) are tumor suppressors that maintain genome integrity, at least in part, through HR.

Genes:
- recJ (LCC91_08275): single-stranded-DNA-specific exonuclease RecJ [K07462; EC 3.1.-.-]
- ssb (LCC91_11355): single-stranded DNA-binding protein [K03111]
- recO (LCC91_09775): DNA repair protein RecO [K03584]
- recR (LCC91_05025): recombination mediator RecR [K06187]
- recA (LCC91_13780): recombinase RecA [K03553]
- polA (LCC91_06340): DNA polymerase I [K02335; EC 2.7.7.7]
- ruvA (LCC91_10590): Holliday junction branch migration protein RuvA [K03550]
- ruvB (LCC91_10585): Holliday junction branch migration DNA helicase RuvB [K03551; EC 5.6.2.4]
- ruvC (LCC91_10785): crossover junction endodeoxyribonuclease RuvC [K01159; EC 3.1.21.10]
- LCC91_03730: putative DNA binding domain-containing protein [K03655; EC 5.6.2.4]
- recG (LCC91_12655): ATP-dependent DNA helicase RecG [K03655; EC 5.6.2.4]
- recB (LCC91_02050): exodeoxyribonuclease V subunit beta [K03582; EC 3.1.11.5]
- recC (LCC91_02055): exodeoxyribonuclease V subunit gamma [K03583; EC 3.1.11.5]
- recD (LCC91_02045): exodeoxyribonuclease V subunit alpha [K03581; EC 3.1.11.5]
- dnaE (LCC91_08660): DNA polymerase III subunit alpha [K02337; EC 2.7.7.7]
- dnaN (LCC91_00010): DNA polymerase III subunit beta [K02338; EC 2.7.7.7]
- dnaX (LCC91_05015): DNA polymerase III subunit gamma/tau [K02343; EC 2.7.7.7]
- holA (LCC91_11670): DNA polymerase III subunit delta [K02340; EC 2.7.7.7]
- LCC91_05245: DNA polymerase III subunit delta' [K02341; EC 2.7.7.7]
- dnaQ (LCC91_05440): DNA polymerase III subunit epsilon [K02342; EC 2.7.7.7]
- LCC91_05985: DNA polymerase III subunit epsilon [K02342; EC 2.7.7.7]
- LCC91_06220: DNA polymerase III subunit chi [K02339; EC 2.7.7.7]
- priA (LCC91_12960): primosomal protein N' [K04066; EC 5.6.2.4]
- priB (LCC91_04040): primosomal replication protein N [K02686]
